# Phospholipase D signaling pathway - Desmodus rotundus (common vampire bat)
KEGG pathway dro04072
Organism: Desmodus rotundus (common vampire bat) (Eukaryotes > Animals > Mammals > Chiroptera)
Derived from the reference map by orthology, which does not show that the pathway is active here.
Class: Environmental Information Processing > Signal transduction

Phospholipase D (PLD) is an essential enzyme responsible for the production of the lipid second messenger phosphatidic acid (PA), which is involved in fundamental cellular processes, including membrane trafficking, actin cytoskeleton remodeling, cell proliferation and cell survival. PLD activity can be stimulated by a large number of cell surface receptors and is elaborately regulated by intracellular factors, including protein kinase C isoforms, small GTPases of the ARF, Rho and Ras families and the phosphoinositide, phosphatidylinositol 4,5-bisphosphate (PIP2). The PLD-produced PA activates signaling proteins and acts as a node within the membrane to which signaling proteins translocate. Several signaling proteins, including Raf-1 and mTOR, directly bind PA to mediate translocation or activation, respectively.

## Interactions and regulation (reference wiring, genes placed by orthology)
- Key: -> activation, -| inhibition, => induced expression, =| repressed expression, --- binding, -+- dissociation, ..> indirect effect, -/- lost interaction, ... state change.
- EGF -> EGFR group (EGFR, PDGFRA, PDGFRB, KIT, INSR)
- EGFR group -> GRB2; SHC1 group (SHC1, SHC2, SHC3, SHC4); GAB1/GAB2; PTPN11; PIK3CD group (PIK3CD, PIK3CA, PIK3CB, PIK3R2, PIK3R3, PIK3R1)
- SHC1 group -> SOS1/SOS2
- SOS1/SOS2 -> HRAS group (HRAS, KRAS, NRAS, MRAS, RRAS, RRAS2, 112304041 [KRAS])
- HRAS group -> RALGDS
- RALGDS -> RALA/RALB
- RALA/RALB -> PLD1/PLD2
- PLD1/PLD2 -> Phosphatidate
- Phosphatidate -> MTOR; SPHK1/SPHK2; RAF1; PIP5K1B/PIP5K1C/PIP5K1A
- RAF1 -> MAP2K1/MAP2K2 (phosphorylation)
- MAP2K1/MAP2K2 -> MAPK1/MAPK3 (phosphorylation)
- SPHK1/SPHK2 -> Sphingosine 1-phosphate
- PIP5K1B/PIP5K1C/PIP5K1A -> 1-Phosphatidyl-D-myo-inositol 4,5-bisphosphate
- 1-Phosphatidyl-D-myo-inositol 4,5-bisphosphate -> PLD1/PLD2
- GRB2 -> SOS1/SOS2
- PTPN11 -> SOS1/SOS2
- GAB1/GAB2 -> SOS1/SOS2
- PIK3CD group -> Phosphatidylinositol-3,4,5-trisphosphate
- Phosphatidylinositol-3,4,5-trisphosphate -> AKT1/AKT3/AKT2; ARF1/ARF6; RHOA/112307557 [RHOA]
- AKT1/AKT3/AKT2 -| TSC1/TSC2 (phosphorylation)
- TSC1/TSC2 -| RHEB
- RHEB -> MTOR
- RHOA/112307557 [RHOA] -> PLD1/PLD2
- ARF1/ARF6 -> PLD1/PLD2
- PDGFA group (PDGFA, PDGFB, PDGFC, PDGFD) -> EGFR group
- KITLG -> EGFR group
- PLCG1/PLCG2 -> D-myo-Inositol 1,4,5-trisphosphate; Diacylglycerol
- Diacylglycerol -> PRKCA
- PRKCA -> PLD1/PLD2
- F2 -> AGTR1 group (AGTR1, F2R, GRM1, GRM2, GRM3, GRM4, GRM5, GRM6, GRM7, GRM8, AVPR1A, AVPR1B, AVPR2, LPAR1, LPAR2, LPAR3, LPAR4, LPAR5, LPAR6, PTGFR, CXCR1, CXCR2)
- AGTR1 group -> PLCB4 group (PLCB4, PLCB1, PLCB2, PLCB3) (indirect effect)
- AGTR1 group -> GNA12; GNA13; GNAS/112303827 [GNAS]
- GNA12 -> PTK2B
- PTK2B -> RHOA/112307557 [RHOA]
- PLCB4 group -> Diacylglycerol
- GNAS/112303827 [GNAS] -> ADCY1 group (ADCY1, ADCY2, ADCY3, ADCY4, ADCY5, ADCY6, ADCY7, ADCY8, ADCY9)
- ADCY1 group -> 3',5'-Cyclic AMP
- 3',5'-Cyclic AMP -> RAPGEF3/RAPGEF4
- RAPGEF3/RAPGEF4 -> RRAS/RRAS2
- RRAS/RRAS2 -> PLD1/PLD2
- GNA13 -> PIK3CG/PIK3R5/PIK3R6
- PIK3CG/PIK3R5/PIK3R6 -> Phosphatidylinositol-3,4,5-trisphosphate
- Phosphatidylinositol-3,4,5-trisphosphate -> CYTH1 group (CYTH1, CYTH2, CYTH3, CYTH4)
- CYTH1 group -> ARF1
- ARF1 -> PLD1/PLD2
- AGT -> AGTR1 group
- FCER1A/MS4A2/FCER1G -> FYN; SYK
- FYN -> GAB2 (phosphorylation)
- GAB2 -> PIK3CD group
- SYK -> GAB2 (phosphorylation)
- AVP/112303673 [AVP] -> AGTR1 group
- Prostaglandin F2alpha -> AGTR1 group
- 1-Acyl-sn-glycerol 3-phosphate -> AGTR1 group
- L-Glutamate -> AGTR1 group
- CXCL8 -> AGTR1 group

## Genes
- PIP5K1B (112299933): phosphatidylinositol 4-phosphate 5-kinase type-1 beta [K00889; EC 2.7.1.68]
- PIP5K1C (112312597): phosphatidylinositol 4-phosphate 5-kinase type-1 gamma isoform X1 [K00889; EC 2.7.1.68]
- PIP5K1A (112314084): phosphatidylinositol 4-phosphate 5-kinase type-1 alpha isoform X1 [K00889; EC 2.7.1.68]
- DGKI (112299768): diacylglycerol kinase iota isoform X1 [K00901; EC 2.7.1.107]
- DGKZ (112303245): diacylglycerol kinase zeta [K00901; EC 2.7.1.107]
- DGKD (112307686): diacylglycerol kinase delta isoform X1 [K00901; EC 2.7.1.107]
- DGKG (112308290): diacylglycerol kinase gamma isoform X1 [K00901; EC 2.7.1.107]
- DGKH (112312787): diacylglycerol kinase eta isoform X1 [K00901; EC 2.7.1.107]
- DGKE (112316248): diacylglycerol kinase epsilon isoform X1 [K00901; EC 2.7.1.107]
- DGKQ (112316656): LOW QUALITY PROTEIN: diacylglycerol kinase theta [K00901; EC 2.7.1.107]
- DGKA (112319075): diacylglycerol kinase alpha isoform X1 [K00901; EC 2.7.1.107]
- DGKB (112319849): diacylglycerol kinase beta isoform X1 [K00901; EC 2.7.1.107]
- DGKK (112322344): diacylglycerol kinase kappa [K00901; EC 2.7.1.107]
- PIK3CD (112299448): phosphatidylinositol 4,5-bisphosphate 3-kinase catalytic subunit delta isoform [K00922; EC 2.7.1.153]
- PIK3CA (112307667): phosphatidylinositol 4,5-bisphosphate 3-kinase catalytic subunit alpha isoform [K00922; EC 2.7.1.153]
- PIK3CB (112310002): phosphatidylinositol 4,5-bisphosphate 3-kinase catalytic subunit beta isoform isoform X1 [K00922; EC 2.7.1.153]
- 112312254: phospholipid phosphatase 3-like [K01080; EC 3.1.3.4, 3.1.3.113, 3.1.3.114, 3.1.3.115]
- PLPP2 (112312406): phospholipid phosphatase 2 isoform X1 [K01080; EC 3.1.3.4, 3.1.3.113, 3.1.3.114, 3.1.3.115]
- PLPP3 (112314639): phospholipid phosphatase 3 [K01080; EC 3.1.3.4, 3.1.3.113, 3.1.3.114, 3.1.3.115]
- PLPP1 (112315303): phospholipid phosphatase 1 isoform X1 [K01080; EC 3.1.3.4, 3.1.3.113, 3.1.3.114, 3.1.3.115]
- PLD1 (112307458): phospholipase D1 isoform X1 [K01115; EC 3.1.4.4]
- PLD2 (112308502): phospholipase D2 [K01115; EC 3.1.4.4]
- PLCG1 (112303845): 1-phosphatidylinositol 4,5-bisphosphate phosphodiesterase gamma-1 isoform X1 [K01116; EC 3.1.4.11]
- F2 (112303389): prothrombin [K01313; EC 3.4.21.5]
- DNM3 (112298454): dynamin-3 isoform X1 [K01528; EC 3.6.5.5]
- DNM1 (112306389): LOW QUALITY PROTEIN: dynamin-1 [K01528; EC 3.6.5.5]
- PIK3R2 (112305224): phosphatidylinositol 3-kinase regulatory subunit beta [K02649]
- PIK3R3 (112314466): phosphoinositide-3-kinase regulatory subunit alpha/beta/delta [K02649]
- PIK3R1 (112321016): phosphatidylinositol 3-kinase regulatory subunit alpha isoform X1 [K02649]
- PRKCA (112316515): protein kinase C alpha type [K02677; EC 2.7.11.13]
- HRAS (112317099): GTPase HRas isoform X1 [K02833]
- SOS1 (112297971): son of sevenless homolog 1 isoform X1 [K03099]
- SOS2 (112310995): son of sevenless homolog 2 [K03099]
- F2R (112307510): proteinase-activated receptor 1 [K03914]
- AGTR1 (112301009): type-1 angiotensin II receptor [K04166]
- CXCR1 (112307955): C-X-C chemokine receptor type 1 [K04175]
- AVPR1A (112319115): vasopressin V1a receptor [K04226]
- AVPR1B (112314985): vasopressin V1b receptor [K04227]
- AVPR2 (112296353): vasopressin V2 receptor [K04228]
- PTGFR (112309412): prostaglandin F2-alpha receptor [K04262]
- LPAR6 (112313055): lysophosphatidic acid receptor 6 [K04273]
- LPAR4 (112317954): lysophosphatidic acid receptor 4 [K04275]
- LPAR1 (112304468): lysophosphatidic acid receptor 1 [K04289]
- LPAR2 (112305257): lysophosphatidic acid receptor 2 [K04291]
- LPAR3 (112309315): lysophosphatidic acid receptor 3 [K04294]
- GNA12 (112319524): guanine nucleotide-binding protein subunit alpha-12 [K04346]
- RAPGEF4 (112305728): rap guanine nucleotide exchange factor 4 isoform X1 [K04351]
- EGF (112296254): pro-epidermal growth factor isoform X1 [K04357]
- PDGFA (112319719): platelet-derived growth factor subunit A isoform X1 [K04359]
- EGFR (112306912): epidermal growth factor receptor [K04361; EC 2.7.10.1]
- PDGFRA (112316918): platelet-derived growth factor receptor alpha [K04363; EC 2.7.10.1]
- GRB2 (112298645): growth factor receptor-bound protein 2 [K04364]
- RAF1 (112301126): RAF proto-oncogene serine/threonine-protein kinase isoform X1 [K04366; EC 2.7.11.1]
- MAP2K1 (112311345): dual specificity mitogen-activated protein kinase kinase 1 [K04368; EC 2.7.12.2]
- MAP2K2 (112312483): dual specificity mitogen-activated protein kinase kinase 2 [K04369; EC 2.7.12.2]
- MAPK1 (112301746): mitogen-activated protein kinase 1 [K04371; EC 2.7.11.24]
- MAPK3 (112304801): mitogen-activated protein kinase 3 [K04371; EC 2.7.11.24]
- AKT1 (112311458): RAC-alpha serine/threonine-protein kinase isoform X1 [K04456; EC 2.7.11.1]
- AKT3 (112318919): RAC-gamma serine/threonine-protein kinase [K04456; EC 2.7.11.1]
- AKT2 (112320130): RAC-beta serine/threonine-protein kinase [K04456; EC 2.7.11.1]
- 112307557: transforming protein RhoA-like isoform X1 [K04513]
- RHOA (112309492): transforming protein RhoA [K04513]
- INSR (112296365): insulin receptor isoform X1 [K04527; EC 2.7.10.1]
- GRM1 (112297397): metabotropic glutamate receptor 1 isoform X1 [K04603]
- GRM5 (112316028): LOW QUALITY PROTEIN: metabotropic glutamate receptor 5 [K04604]
- GRM2 (112309845): metabotropic glutamate receptor 2 [K04605]
- GRM3 (112302050): metabotropic glutamate receptor 3 isoform X1 [K04606]
- GRM4 (112302284): metabotropic glutamate receptor 4 isoform X1 [K04607]
- GRM6 (112304982): metabotropic glutamate receptor 6 [K04608]
- GRM7 (112301181): metabotropic glutamate receptor 7 isoform X1 [K04609]
- GRM8 (112299876): metabotropic glutamate receptor 8 isoform X1 [K04610]
- GNAS (112303826): guanine nucleotide-binding protein G(s) subunit alpha isoforms XLas isoform X1 [K04632]
- 112303827: neuroendocrine secretory protein 55-like [K04632]
- GNA13 (112316266): guanine nucleotide-binding protein subunit alpha-13 [K04639]
- SPHK1 (112298798): sphingosine kinase 1 [K04718; EC 2.7.1.91]
- SPHK2 (112310060): sphingosine kinase 2 isoform X1 [K04718; EC 2.7.1.91]
- CXCR2 (112307954): C-X-C chemokine receptor type 2 [K05050]
- PDGFRB (112319577): platelet-derived growth factor receptor beta [K05089; EC 2.7.10.1]
- KIT (112316812): LOW QUALITY PROTEIN: mast/stem cell growth factor receptor Kit [K05091; EC 2.7.10.1]
- 112303673: arginine vasopressin [K05242]
- AVP (112303675): arginine vasopressin [K05242]
- PDGFC (112312671): platelet-derived growth factor C [K05450]
- PDGFD (112314347): platelet-derived growth factor D isoform X1 [K05450]
- KITLG (112315389): kit ligand isoform X1 [K05461]
- FYN (112297021): tyrosine-protein kinase Fyn [K05703; EC 2.7.10.2]
- SYK (112307282): tyrosine-protein kinase SYK [K05855; EC 2.7.10.2]
- PLCB4 (112304122): 1-phosphatidylinositol 4,5-bisphosphate phosphodiesterase beta-4 isoform X1 [K05858; EC 3.1.4.11]
- PLCB1 (112304255): 1-phosphatidylinositol 4,5-bisphosphate phosphodiesterase beta-1 isoform X1 [K05858; EC 3.1.4.11]
- PLCB2 (112311437): 1-phosphatidylinositol 4,5-bisphosphate phosphodiesterase beta-2 isoform X1 [K05858; EC 3.1.4.11]
- PLCB3 (112317151): 1-phosphatidylinositol 4,5-bisphosphate phosphodiesterase beta-3 [K05858; EC 3.1.4.11]
- PLCG2 (112300725): 1-phosphatidylinositol 4,5-bisphosphate phosphodiesterase gamma-2 [K05859; EC 3.1.4.11]
- PTK2B (112312413): protein-tyrosine kinase 2-beta [K05871; EC 2.7.10.2]
- SHC1 (112316734): LOW QUALITY PROTEIN: SHC-transforming protein 1 [K06279]
- MTOR (112299108): serine/threonine-protein kinase mTOR isoform X1 [K07203; EC 2.7.11.1]
- TSC1 (112306281): hamartin [K07206]
- TSC2 (112298303): tuberin isoform X1 [K07207]
- RHEB (112308268): GTP-binding protein Rheb [K07208]
- PTPN11 (112310448): tyrosine-protein phosphatase non-receptor type 11 [K07293; EC 3.1.3.48]
- 112304041: GTPase KRas [K07827]
- KRAS (112318275): LOW QUALITY PROTEIN: GTPase KRas [K07827]
- NRAS (112313707): GTPase NRas [K07828]
- RRAS (112310162): ras-related protein R-Ras [K07829]
- RRAS2 (112303376): ras-related protein R-Ras2 [K07830]
- MRAS (112309967): ras-related protein M-Ras [K07831]
- RALA (112302767): ras-related protein Ral-A [K07834]
- RALB (112313137): ras-related protein Ral-B [K07835]
- ARF1 (112305074): ADP-ribosylation factor 1 [K07937]
- ARF6 (112311499): ADP-ribosylation factor 6 [K07941]
- FCER1G (112297277): high affinity immunoglobulin epsilon receptor subunit gamma [K07983]
- RAPGEF3 (112318292): rap guanine nucleotide exchange factor 3 isoform X1 [K08014]
- ADCY1 (112306844): adenylate cyclase type 1 [K08041; EC 4.6.1.1]
- ADCY2 (112321008): adenylate cyclase type 2 [K08042; EC 4.6.1.1]
- ADCY3 (112297750): adenylate cyclase type 3 [K08043; EC 4.6.1.1]
- ADCY4 (112300586): adenylate cyclase type 4 [K08044; EC 4.6.1.1]
- ADCY5 (112320488): adenylate cyclase type 5 [K08045; EC 4.6.1.1]
- ADCY6 (112318673): adenylate cyclase type 6 isoform X1 [K08046; EC 4.6.1.1]
- ADCY7 (112296774): adenylate cyclase type 7 [K08047; EC 4.6.1.1]
- ADCY8 (112315487): adenylate cyclase type 8 isoform X1 [K08048; EC 4.6.1.1]
- ADCY9 (112298360): adenylate cyclase type 9 [K08049; EC 4.6.1.1]
- FCER1A (112314703): high affinity immunoglobulin epsilon receptor subunit alpha [K08089]
- MS4A2 (112317181): high affinity immunoglobulin epsilon receptor subunit beta [K08090]
- GAB2 (112315986): GRB2-associated-binding protein 2 isoform X1 [K08091]
- LPAR5 (112321636): lysophosphatidic acid receptor 5 [K08390]
- RALGDS (112306313): ral guanine nucleotide dissociation stimulator isoform X1 [K08732]
- GAB1 (112312362): GRB2-associated-binding protein 1 [K09593]
- AGT (112305985): angiotensinogen [K09821]
- CXCL8 (112321932): interleukin-8 [K10030]
- AGPAT1 (112302225): 1-acyl-sn-glycerol-3-phosphate acyltransferase alpha [K13509; EC 2.3.1.51]
- AGPAT2 (112306372): 1-acyl-sn-glycerol-3-phosphate acyltransferase beta [K13509; EC 2.3.1.51]
- AGPAT4 (112297417): 1-acyl-sn-glycerol-3-phosphate acyltransferase delta [K13523; EC 2.3.1.51, 2.3.1.-]
- AGPAT3 (112306228): 1-acyl-sn-glycerol-3-phosphate acyltransferase gamma [K13523; EC 2.3.1.51, 2.3.1.-]
- PLA2G4A (112296687): cytosolic phospholipase A2 isoform X1 [K16342; EC 3.1.1.4]
- PLA2G4D (112311060): cytosolic phospholipase A2 delta [K16342; EC 3.1.1.4]
- PLA2G4E (112311538): cytosolic phospholipase A2 epsilon [K16342; EC 3.1.1.4]
- PLA2G4F (112311539): cytosolic phospholipase A2 zeta [K16342; EC 3.1.1.4]
- PDGFB (112321825): platelet-derived growth factor subunit B [K17386]
- SHC2 (112312297): SHC-transforming protein 2 [K17447]
- SHC3 (112307260): SHC-transforming protein 3 [K17448]
- SHC4 (112311774): SHC-transforming protein 4 [K17449]
- CYTH1 (112298691): cytohesin [K18441]
- CYTH2 (112310206): cytohesin [K18441]
- CYTH3 (112319483): cytohesin [K18441]
- CYTH4 (112321837): cytohesin [K18441]
- AGPAT5 (112321311): 1-acyl-sn-glycerol-3-phosphate acyltransferase epsilon [K19007; EC 2.3.1.51]
- PIK3CG (112303039): phosphatidylinositol 4,5-bisphosphate 3-kinase catalytic subunit gamma isoform [K21289; EC 2.7.1.153]
- PIK3R5 (112308643): phosphoinositide 3-kinase regulatory subunit 5 [K21290]
- PIK3R6 (112308895): phosphoinositide 3-kinase regulatory subunit 6 [K21290]
- DNM2 (112301362): dynamin-2 isoform X1 [K23484; EC 3.6.5.5]
